One subsystem of EMBL GEMs Mycoplasma opalescens ATCC 27921, a genome-scale metabolic model of Mycoplasma opalescens ATCC 27921: 13 reactions.
The model file names no subsystems; reactions are grouped by the subsystem or pathway that their identifiers have in BiGG, VMH, KEGG or MetaCyc, so a group may be only a fragment of its pathway.

reaction | equation | compartment | EC | gene rule | PMID
Acyl-[acyl-carrier-protein] synthetase (n-C14:0) | Acyl carrier protein + ATP + Tetradecanoate (n-C14:0) => AMP + Myristoyl-ACP (n-C14:0ACP) + Diphosphate | cytosol | 6.2.1.20 | - | -
Acyl-[acyl-carrier-protein] synthetase  (n-C16:0) | Acyl carrier protein + ATP + Hexadecanoate (n-C16:0) => AMP + Palmitoyl-ACP (n-C16:0ACP) + Diphosphate | cytosol | 6.2.1.20 | - | -
Acyl-[acyl-carrier-protein] synthetase  (n-C18:1) | Acyl carrier protein + ATP + Octadecenoate (n-C18:1) => AMP + Cis-octadec-11-enoyl-[acyl-carrier protein] (n-C18:1) + Diphosphate | cytosol | - | - | -
Acyl-[acyl-carrier-protein] synthetase  (n-C18:0) | Acyl carrier protein + ATP + Octadecanoate (n-C18:0) => AMP + Octadecanoyl-ACP (n-C18:0ACP) + Diphosphate | cytosol | 6.2.1.20 | - | -
Fatty-acid-CoA ligase (dodecanoate transport via vectoral Co-A coupling) | ATP [cytosol] + CoA [cytosol] + Dodecanoate (n-C12:0) [periplasm] + H+ [periplasm] => AMP [cytosol] + Dodecanoyl-CoA (n-C12:0CoA) [cytosol] + H+ [cytosol] + Diphosphate [cytosol] | several | - | - | -
Fatty-acid-CoA thioesterase (dodecanoate) | Dodecanoyl-CoA (n-C12:0CoA) + H2O => CoA + Dodecanoate (n-C12:0) + H+ | cytosol | 3.1.2.2 | - | -
Acyl-[acyl-carrier-protein] synthetase  (n-C12:0) | Acyl carrier protein + ATP + Dodecanoate (n-C12:0) => AMP + Dodecanoyl-ACP (n-C12:0ACP) + Diphosphate | cytosol | 6.2.1. | - | -
Fatty-acid-CoA ligase (tetradecenoate transport via vectoral Co-A coupling) | ATP [cytosol] + CoA [cytosol] + H+ [periplasm] + Tetradecenoate (n-C14:1) [periplasm] => AMP [cytosol] + H+ [cytosol] + Diphosphate [cytosol] + Tetradecenoyl-CoA (n-C14:1CoA) [cytosol] | several | - | - | -
Fatty-acid-CoA thioesterase (tetradecenoate) | H2O + Tetradecenoyl-CoA (n-C14:1CoA) => CoA + H+ + Tetradecenoate (n-C14:1) | cytosol | - | - | -
Fatty-acid-CoA ligase (hexadecenoate transport via vectoral Co-A coupling) | ATP [cytosol] + CoA [cytosol] + H+ [periplasm] + Hexadecenoate (n-C16:1) [periplasm] => AMP [cytosol] + H+ [cytosol] + Hexadecenoyl-CoA (n-C16:1CoA) [cytosol] + Diphosphate [cytosol] | several | - | - | -
Fatty-acid-CoA thioesterase (hexadecenoate) | H2O + Hexadecenoyl-CoA (n-C16:1CoA) => CoA + H+ + Hexadecenoate (n-C16:1) | cytosol | - | - | -
Acyl-[acyl-carrier-protein] synthetase  (n-C16:1) | Acyl carrier protein + ATP + Hexadecenoate (n-C16:1) => AMP + Cis-hexadec-9-enoyl-[acyl-carrier protein] (n-C16:1) + Diphosphate | cytosol | - | - | -
PBP substrate translocator | Undecaprenyl-diphospho-N-acetylmuramoyl-(N-acetylglucosamine)-L-ala-D-glu-meso-2,6-diaminopimeloyl-D-ala-D-ala [cytosol] <=> Undecaprenyl-diphospho-N-acetylmuramoyl-(N-acetylglucosamine)-L-ala-D-glu-meso-2,6-diaminopimeloyl-D-ala-D-ala [extracellular space] | several | - | - | -

Subsystem: Cell Envelope Biosynthesis